Glycolysis / Gluconeogenesis in Clostridium tetani E88 Massachusetts substr E88
Subsystem of EMBL GEMs Clostridium tetani E88 Massachusetts substr E88, a genome-scale metabolic model of Clostridium tetani E88 Massachusetts substr E88. It holds 13 reactions and 16 genes.
The model file names no subsystems; reactions are grouped by the subsystem or pathway that their identifiers have in BiGG, VMH, KEGG or MetaCyc, so a group may be only a fragment of its pathway.

reaction | equation | compartment | EC | gene rule | PMID
ENO: Enolase | D-Glycerate 2-phosphate <=> H2O + Phosphoenolpyruvate | cytosol | 4.2.1.11 | eno [WP_011098690_1] | -
PYK: Pyruvate kinase | ADP + H+ + Phosphoenolpyruvate => ATP + Pyruvate | cytosol | 2.7.1.40 | pyk [WP_011100613_1] | -
LDH_L: L-lactate dehydrogenase | L-Lactate + Nicotinamide adenine dinucleotide <=> H+ + Nicotinamide adenine dinucleotide - reduced + Pyruvate | cytosol | 1.1.1.27 | CTC_RS10255 [WP_035109151_1] | -
PGM: Phosphoglycerate mutase | D-Glycerate 2-phosphate <=> 3-Phospho-D-glycerate | cytosol | 5.4.2.12 | gpmI [WP_011098689_1] or WP_011099443.1 | -
PGK: Phosphoglycerate kinase | 3-Phospho-D-glycerate + ATP <=> 3-Phospho-D-glyceroyl phosphate + ADP | cytosol | 2.7.2.3 | CTC_RS01915 [WP_035124499_1] | -
GAPD: Glyceraldehyde-3-phosphate dehydrogenase | Glyceraldehyde 3-phosphate + Nicotinamide adenine dinucleotide + Phosphate <=> 3-Phospho-D-glyceroyl phosphate + H+ + Nicotinamide adenine dinucleotide - reduced | cytosol | 1.2.1.59 | gap [WP_011098686_1] | -
FBA: Fructose-bisphosphate aldolase | D-Fructose 1,6-bisphosphate <=> Dihydroxyacetone phosphate + Glyceraldehyde 3-phosphate | cytosol | 4.1.2.13 | CTC_RS02540 [WP_011098799_1] or fba [WP_035110988_1] | -
TPI: Triose-phosphate isomerase | Dihydroxyacetone phosphate <=> Glyceraldehyde 3-phosphate | cytosol | 5.3.1.1 | tpiA [WP_035111021_1] | -
FBP: Fructose-bisphosphatase | D-Fructose 1,6-bisphosphate + H2O => D-Fructose 6-phosphate + Phosphate | cytosol | 3.1.3.11 | CTC_RS03020 [WP_011098885_1] or glpX [WP_011099256_1] | -
PFK: Phosphofructokinase | ATP + D-Fructose 6-phosphate => ADP + D-Fructose 1,6-bisphosphate + H+ | cytosol | 2.7.1.11 | pfkA [WP_011100614_1] | -
PGI: Glucose-6-phosphate isomerase | D-Glucose 6-phosphate <=> D-Fructose 6-phosphate | cytosol | 5.3.1.9 | CTC_RS12360 [WP_011100534_1] | -
G6PP: Glucose-6-phosphate phosphatase | D-Glucose 6-phosphate + H2O => D-Glucose + Phosphate | cytosol | 3.1.3.9 | yidA [WP_035124785_1] | -
HEX1: Hexokinase (D-glucose:ATP) | ATP + D-Glucose => ADP + D-Glucose 6-phosphate + H+ | cytosol | 2.7.1.2 | CTC_RS01110 [WP_011098545_1] | -